Isopentenyl diphosphate biosynthesis via DXP pathway in Allolucifera butyrica

Class: Isoprenoid biosynthesis. Proteins placed by automatic annotation (unreviewed entries).

Sub-pathway: isopentenyl diphosphate from 1-deoxy-D-xylulose 5-phosphate
Step 1 of 6: 1-deoxy-D-xylulose-5-phosphate reductoisomerase (EC 1.1.1.267). Genes: dxr (LUCI_3322, A0A498RB11)
  2-C-methyl-D-erythritol 4-phosphate + NADP(+) = 1-deoxy-D-xylulose 5-phosphate + NADPH + H(+) [RHEA:13717]
Step 2 of 6: 2-C-methyl-D-erythritol 4-phosphate cytidylyltransferase (EC 2.7.7.60). Genes: ispD (LUCI_3775, A0A498REH4)
  2-C-methyl-D-erythritol 4-phosphate + CTP + H(+) = 4-CDP-2-C-methyl-D-erythritol + diphosphate [RHEA:13429]
Step 3 of 6: 4-(cytidine 5'-diphospho)-2-C-methyl-D-erythritol kinase (EC 2.7.1.148). Genes: ispE (LUCI_1797, A0A498R5A1)
  4-CDP-2-C-methyl-D-erythritol + ATP = 4-CDP-2-C-methyl-D-erythritol 2-phosphate + ADP + H(+) [RHEA:18437]
Step 4 of 6: 2-C-methyl-D-erythritol 2,4-cyclodiphosphate synthase (EC 4.6.1.12). Genes: ispF (LUCI_3776, A0A498REJ4)
  4-CDP-2-C-methyl-D-erythritol 2-phosphate = 2-C-methyl-D-erythritol 2,4-cyclic diphosphate + CMP [RHEA:23864]
Step 5 of 6: (E)-4-hydroxy-3-methylbut-2-enyl-diphosphate synthase (flavodoxin) (EC 1.17.7.3). Genes: ispG (LUCI_3320, A0A498RAP6)
  (2E)-4-hydroxy-3-methylbut-2-enyl diphosphate + oxidized [flavodoxin] + H2O + 2 H(+) = 2-C-methyl-D-erythritol 2,4-cyclic diphosphate + reduced [flavodoxin] [RHEA:43604]
Step 6 of 6: 4-hydroxy-3-methylbut-2-enyl diphosphate reductase (EC 1.17.7.4). Genes: ispH (LUCI_1387, A0A498R420)
  dimethylallyl diphosphate + 2 oxidized [2Fe-2S]-[ferredoxin] + H2O = (2E)-4-hydroxy-3-methylbut-2-enyl diphosphate + 2 reduced [2Fe-2S]-[ferredoxin] + 2 H(+) [RHEA:24825]
  isopentenyl diphosphate + 2 oxidized [2Fe-2S]-[ferredoxin] + H2O = (2E)-4-hydroxy-3-methylbut-2-enyl diphosphate + 2 reduced [2Fe-2S]-[ferredoxin] + 2 H(+) [RHEA:24488]
